MapMan bin: Lipid metabolism > fatty acid metabolism > endoplasmic reticulum-localized fatty acid elongase (FAE) system > fatty acid elongation complex
Species: Manihot esculenta
Database: MapMan bin assignment (MapMan store resource 540)
Identifier: 5.1.6.1
Parent bin: Lipid metabolism > fatty acid metabolism > endoplasmic reticulum-localized fatty acid elongase (FAE) system
Child terms with annotated genes: Lipid metabolism > fatty acid metabolism > endoplasmic reticulum-localized fatty acid elongase (FAE) system > fatty acid elongation complex > condensing enzyme activities (32); Lipid metabolism > fatty acid metabolism > endoplasmic reticulum-localized fatty acid elongase (FAE) system > fatty acid elongation complex > 3-ketoacyl-CoA reductase (KCR) (4); Lipid metabolism > fatty acid metabolism > endoplasmic reticulum-localized fatty acid elongase (FAE) system > fatty acid elongation complex > 3-hydroxyacyl-CoA dehydratase (HCD) (1); Lipid metabolism > fatty acid metabolism > endoplasmic reticulum-localized fatty acid elongase (FAE) system > fatty acid elongation complex > acyl-CoA dehydratase (PTPLA) (1); Lipid metabolism > fatty acid metabolism > endoplasmic reticulum-localized fatty acid elongase (FAE) system > fatty acid elongation complex > enoyl-CoA reductase (ECR) (2)

Lipid metabolism > fatty acid metabolism > endoplasmic reticulum-localized fatty acid elongase (FAE) system > fatty acid elongation complex > condensing enzyme activities (32):
- LOC110600026 (3-ketoacyl-CoA synthase 6)
- LOC110601029 (3-ketoacyl-CoA synthase 20)
- LOC110602477 (3-ketoacyl-CoA synthase 20)
- LOC110604027 (3-ketoacyl-CoA synthase 10)
- LOC110605751 (3-ketoacyl-CoA synthase 4)
- LOC110608931 (3-ketoacyl-CoA synthase 11)
- LOC110608933 (3-ketoacyl-CoA synthase 11)
- LOC110609377 (3-ketoacyl-CoA synthase 15)
- LOC110610935 (3-ketoacyl-CoA synthase 10)
- LOC110611803 (3-ketoacyl-CoA synthase 11)
- LOC110611869 (3-ketoacyl-CoA synthase 11)
- LOC110612872 (3-ketoacyl-CoA synthase 12)
- LOC110614118 (3-ketoacyl-CoA synthase 1)
- LOC110614776 (3-ketoacyl-CoA synthase 4)
- LOC110614929 (elongation of fatty acids protein 3-like)
- LOC110616085 (3-ketoacyl-CoA synthase 1)
- LOC110616945 (3-ketoacyl-CoA synthase 11)
- LOC110618209 (3-ketoacyl-CoA synthase 5)
- LOC110618737 (putative elongation of fatty acids protein DDB_G0272012)
- LOC110622237 (3-ketoacyl-CoA synthase 7)
- LOC110624506 (putative elongation of fatty acids protein DDB_G0272012)
- LOC110624840 (3-ketoacyl-CoA synthase 7)
- LOC110625129 (elongation of fatty acids protein 3-like)
- LOC110626057 (3-ketoacyl-CoA synthase 12)
- LOC110627401 (3-ketoacyl-CoA synthase 19)
- LOC110627881 (elongation of fatty acids protein 3-like)
- LOC110630375 (elongation of fatty acids protein 3-like)
- manes.02g219000
- manes.17g101800
- manes.s009300
- manes.s009400
- manes.s061500

Lipid metabolism > fatty acid metabolism > endoplasmic reticulum-localized fatty acid elongase (FAE) system > fatty acid elongation complex > 3-ketoacyl-CoA reductase (KCR) (4):
LOC110630372 LOC110628684 LOC110628343 LOC110630445

Lipid metabolism > fatty acid metabolism > endoplasmic reticulum-localized fatty acid elongase (FAE) system > fatty acid elongation complex > 3-hydroxyacyl-CoA dehydratase (HCD) (1):
- LOC110630510 (very-long-chain (3R)-3-hydroxyacyl-CoA dehydratase PASTICCINO 2)

Lipid metabolism > fatty acid metabolism > endoplasmic reticulum-localized fatty acid elongase (FAE) system > fatty acid elongation complex > acyl-CoA dehydratase (PTPLA) (1):
LOC110626940

Lipid metabolism > fatty acid metabolism > endoplasmic reticulum-localized fatty acid elongase (FAE) system > fatty acid elongation complex > enoyl-CoA reductase (ECR) (2):
LOC110619378, LOC110624009
